MapMan bin: Vesicle trafficking > ER export trafficking > vesicle tethering > TRAPP-I tethering complex
Species: Setaria viridis
Database: MapMan bin assignment (PLAZA 5.0)
Identifier: 22.1.3.1
Parent bin: Vesicle trafficking > ER export trafficking > vesicle tethering
Child terms with annotated genes: Vesicle trafficking > ER export trafficking > vesicle tethering > TRAPP-I tethering complex > component TRAPPC1/BET5 (1); Vesicle trafficking > ER export trafficking > vesicle tethering > TRAPP-I tethering complex > component TRAPPC2/TRS20 (3); Vesicle trafficking > ER export trafficking > vesicle tethering > TRAPP-I tethering complex > component TRAPPC3/BET3 (1); Vesicle trafficking > ER export trafficking > vesicle tethering > TRAPP-I tethering complex > component TRAPPC4/TRS23 (2); Vesicle trafficking > ER export trafficking > vesicle tethering > TRAPP-I tethering complex > component TRAPPC5/TRS31 (1); Vesicle trafficking > ER export trafficking > vesicle tethering > TRAPP-I tethering complex > component TRAPPC6/TRS33 (1)

Vesicle trafficking > ER export trafficking > vesicle tethering > TRAPP-I tethering complex > component TRAPPC1/BET5 (1):
LOC117858100

Vesicle trafficking > ER export trafficking > vesicle tethering > TRAPP-I tethering complex > component TRAPPC2/TRS20 (3):
LOC117852654 LOC117861195 LOC117865866

Vesicle trafficking > ER export trafficking > vesicle tethering > TRAPP-I tethering complex > component TRAPPC3/BET3 (1):
LOC117844598

Vesicle trafficking > ER export trafficking > vesicle tethering > TRAPP-I tethering complex > component TRAPPC4/TRS23 (2):
- LOC117852402 (uncharacterized LOC117852402)
- Sevir.7G105800

Vesicle trafficking > ER export trafficking > vesicle tethering > TRAPP-I tethering complex > component TRAPPC5/TRS31 (1):
LOC117848261

Vesicle trafficking > ER export trafficking > vesicle tethering > TRAPP-I tethering complex > component TRAPPC6/TRS33 (1):
LOC117850903
